MapMan bin: Vesicle trafficking > post-Golgi trafficking > target membrane fusion > regulation > regulatory protein (TMS)
Species: Chenopodium quinoa
Database: MapMan bin assignment (PLAZA 5.0)
Identifier: 22.3.5.2.3
Parent bin: Vesicle trafficking > post-Golgi trafficking > target membrane fusion > regulation

Genes assigned to this bin (6):
AUR62030493, LOC110733914, AUR62005762, LOC110699290, AUR62012263, AUR62028795
